One subsystem of AGORA2 Hafnia alvei BIDMC 31, a genome-scale metabolic model of Hafnia alvei BIDMC 31, version 2.01: 10 reactions and 12 genes.
Reactions are grouped by the subsystem they have in other AGORA2 strains.

- H2O + 1D-myo-inositol 1-phosphate(2-) -> myo-inositol + phosphate in the cytoplasm. Myo-Inositol 1-Phosphatase (EC 3.1.3.25), encoded by g.209992.CDS.3424 or g.209992.CDS.4355 or g.209992.CDS.892.
- myo-inositol + NAD+ -> 2-Inosose + H+ + NADH in the cytoplasm. inositol 2 dehydrogenase (EC 1.1.1.18), encoded by g.209992.CDS.103 or g.209992.CDS.939 or g.209992.CDS.804.
- 2-Inosose -> D-2,3-Diketo 4-deoxy-epi-inositol + H2O in the cytoplasm. 2-Inosose dehydratase (EC 4.2.1.44), encoded by g.209992.CDS.1240 or g.209992.CDS.4466 or g.209992.CDS.639.
- D-2,3-Diketo 4-deoxy-epi-inositol + H2O -> 2-deoxy-5-keto-D-gluconic acid + H+ in the cytoplasm. D-2,3-Diketo 4-deoxy-epi-inositol dehydratase (EC 3.7.1), encoded by g.209992.CDS.4584.
- 5-Deoxy glucuronic acid <-> 2-deoxy-5-keto-D-gluconic acid in the cytoplasm. 5-deoxy-glucuronate isomerase (EC 5.3.1.-) (EC 5.3.1.30), encoded by g.209992.CDS.4849.
- ATP + 2-deoxy-5-keto-D-gluconic acid -> ADP + 6-phosphonato-5-dehydro-2-deoxy-D-gluconate(3-) + H+ in the cytoplasm. 2-Deoxy-5-Keto-D-gluconate kinase (EC 2.7.1.92), encoded by g.209992.CDS.4849 and g.209992.CDS.4533.
- 6-phosphonato-5-dehydro-2-deoxy-D-gluconate(3-) -> Dihydroxyacetone phosphate + 3-oxopropanoate in the cytoplasm. 2-Deoxy-5-keto-D-gluconate 6-phosphate aldolase (EC 4.1.2.29), no gene assigned.
- D-2,3-Diketo 4-deoxy-epi-inositol + H2O -> 5-Deoxy glucuronic acid + H+ in the cytoplasm. D-2,3-Dikety 4-deoxy-epi-inisitol dehydratase (EC 3.7.1.22), encoded by g.209992.CDS.4584.
- H2O + 1D-myo-inositol 3-phosphate(2-) -> myo-inositol + phosphate in the cytoplasm. Myo-Inositol 3-Phosphatase (EC 3.1.3.25), encoded by g.209992.CDS.892 or g.209992.CDS.3424 or g.209992.CDS.4355.
- H2O + 1D-myo-inositol 4-phosphate(2-) -> myo-inositol + phosphate in the cytoplasm. Myo-Inositol 4-Phosphatase (EC 3.1.3.25), encoded by g.209992.CDS.4355 or g.209992.CDS.3424 or g.209992.CDS.892.

Genes: g.209992.CDS.1240, g.209992.CDS.4466, g.209992.CDS.639, g.209992.CDS.4849, g.209992.CDS.4533, g.209992.CDS.4584, g.209992.CDS.103, g.209992.CDS.939, g.209992.CDS.804, g.209992.CDS.3424, g.209992.CDS.4355, g.209992.CDS.892

Subsystem: Inositol phosphate metabolism